# Scf00041.g4752 targets

Organism: Utricularia gibba
Source: PlantRegMap
Method: promoter motif matches that lie in conserved elements or pass the FunTFBS conservation filter

Targets with a functional binding site (FunTFBS) (52):
Scf00002.g549, Scf00005.g934, Scf00013.g1970, Scf00015.g2164, Scf00015.g2165, Scf00037.g4414, Scf00045.g5089, Scf00048.g5304, Scf00053.g5708, Scf00059.g6101, Scf00090.g7897, Scf00092.g8022, Scf00092.g8024, Scf00110.g8936, Scf00123.g9588, Scf00130.g9906, Scf00159.g10974, Scf00160.g11041, Scf00164.g11199, Scf00199.g12323, Scf00212.g12714, Scf00251.g13811, Scf00257.g13965, Scf00262.g14095, Scf00303.g15081,
Scf00306.g15144, Scf00367.g16380, Scf00377.g16561, Scf00377.g16562, Scf00378.g16579, Scf00378.g16580, Scf00417.g17317, Scf00417.g17318, Scf00432.g17572, Scf00474.g18265, Scf00543.g19261, Scf00568.g19559, Scf00573.g19639, Scf00591.g19851, Scf00603.g19994, Scf00685.g20783, Scf00715.g21072, Scf00764.g21545, Scf00775.g21640, Scf00871.g22384, Scf00880.g22450, Scf00890.g22522, Scf00938.g22829, Scf01050.g23467, Scf01084.g23637,
Scf01114.g23773, Scf01208.g24171

Targets with a motif in a conserved element (334):
Scf00001.g351, Scf00001.g94, Scf00002.g425, Scf00002.g437, Scf00003.g739, Scf00003.g740, Scf00004.g809, Scf00004.g842, Scf00004.g883, Scf00005.g935, Scf00006.g1091, Scf00006.g1169, Scf00006.g1180, Scf00007.g1258, Scf00008.g1372, Scf00009.g1554, Scf00009.g1585, Scf00009.g1587, Scf00010.g1621, Scf00010.g1622, Scf00010.g1626, Scf00010.g1629, Scf00010.g1704, Scf00011.g1777, Scf00011.g1806,
Scf00012.g1873, Scf00013.g2026, Scf00014.g2132, Scf00015.g2176, Scf00015.g2194, Scf00015.g2209, Scf00015.g2249, Scf00015.g2251, Scf00017.g2482, Scf00018.g2533, Scf00018.g2610, Scf00018.g2628, Scf00019.g2652, Scf00019.g2679, Scf00019.g2685, Scf00020.g2836, Scf00021.g2966, Scf00024.g3200, Scf00024.g3237, Scf00025.g3253, Scf00025.g3310, Scf00028.g3545, Scf00028.g3546, Scf00028.g3587, Scf00029.g3642,
Scf00029.g3679, Scf00029.g3721, Scf00030.g3803, Scf00030.g3804, Scf00030.g3819, Scf00032.g3958, Scf00033.g4101, Scf00034.g4110, Scf00034.g4155, Scf00035.g4203, Scf00035.g4279, Scf00036.g4295, Scf00036.g4305, Scf00036.g4314, Scf00037.g4421, Scf00037.g4448, Scf00038.g4522, Scf00038.g4523, Scf00040.g4627, Scf00041.g4710, Scf00041.g4781, Scf00041.g4782, Scf00042.g4820, Scf00042.g4861, Scf00043.g4891,
Scf00043.g4900, Scf00043.g4960, Scf00045.g5067, Scf00045.g5108, Scf00046.g5185, Scf00049.g5393, Scf00049.g5424, Scf00050.g5490, Scf00051.g5515, Scf00051.g5556, Scf00051.g5557, Scf00055.g5811, Scf00055.g5840, Scf00056.g5907, Scf00056.g5908, Scf00058.g6062, Scf00060.g6168, Scf00061.g6243, Scf00061.g6244, Scf00064.g6452, Scf00065.g6509, Scf00065.g6527, Scf00067.g6641, Scf00067.g6642, Scf00068.g6671,
Scf00068.g6698, Scf00069.g6741, Scf00069.g6746, Scf00069.g6764, Scf00072.g6874, Scf00074.g6981, Scf00079.g7272, Scf00079.g7279, Scf00079.g7296, Scf00079.g7307, Scf00081.g7390, Scf00082.g7470, Scf00083.g7551, Scf00083.g7565, Scf00086.g7726, Scf00088.g7787, Scf00089.g7882, Scf00090.g7915, Scf00091.g7985, Scf00094.g8156, Scf00094.g8157, Scf00099.g8397, Scf00100.g8442, Scf00103.g8625, Scf00104.g8644,
Scf00104.g8645, Scf00105.g8687, Scf00105.g8692, Scf00105.g8693, Scf00108.g8869, Scf00109.g8919, Scf00110.g8922, Scf00110.g8942, Scf00110.g8943, Scf00110.g8960, Scf00111.g9026, Scf00111.g9027, Scf00112.g9033, Scf00112.g9063, Scf00112.g9083, Scf00113.g9091, Scf00115.g9210, Scf00116.g9245, Scf00116.g9246, Scf00121.g9475, Scf00121.g9476, Scf00121.g9493, Scf00122.g9518, Scf00122.g9540, Scf00122.g9541,
Scf00124.g9630, Scf00124.g9645, Scf00126.g9745, Scf00126.g9746, Scf00130.g9911, Scf00132.g10000, Scf00132.g9978, Scf00132.g9999, Scf00136.g10149, Scf00139.g10217, Scf00139.g10235, Scf00143.g10377, Scf00145.g10429, Scf00145.g10454, Scf00145.g10456, Scf00146.g10468, Scf00147.g10513, Scf00148.g10565, Scf00151.g10703, Scf00159.g10991, Scf00160.g11023, Scf00161.g11074, Scf00161.g11095, Scf00164.g11217, Scf00164.g11218,
Scf00167.g11296, Scf00178.g11627, Scf00180.g11704, Scf00184.g11796, Scf00185.g11820, Scf00188.g11930, Scf00188.g11941, Scf00191.g12035, Scf00194.g12129, Scf00195.g12153, Scf00196.g12186, Scf00197.g12228, Scf00201.g12371, Scf00202.g12415, Scf00204.g12458, Scf00204.g12474, Scf00207.g12582, Scf00207.g12592, Scf00207.g12593, Scf00208.g12604, Scf00212.g12730, Scf00212.g12736, Scf00215.g12838, Scf00215.g12840, Scf00215.g12841,
Scf00224.g13078, Scf00225.g13114, Scf00226.g13156, Scf00228.g13212, Scf00229.g13231, Scf00229.g13244, Scf00229.g13253, Scf00231.g13313, Scf00234.g13385, Scf00241.g13553, Scf00246.g13682, Scf00249.g13751, Scf00265.g14153, Scf00265.g14155, Scf00265.g14157, Scf00266.g14183, Scf00272.g14327, Scf00273.g14345, Scf00273.g14347, Scf00273.g14348, Scf00276.g14410, Scf00280.g14533, Scf00295.g14888, Scf00297.g14956, Scf00301.g15035,
Scf00302.g15057, Scf00304.g15093, Scf00309.g15197, Scf00309.g15198, Scf00321.g15426, Scf00324.g15495, Scf00330.g15612, Scf00345.g15923, Scf00345.g15931, Scf00349.g16013, Scf00361.g16277, Scf00370.g16425, Scf00375.g16522, Scf00375.g16523, Scf00376.g16541, Scf00387.g16753, Scf00396.g16921, Scf00415.g17271, Scf00417.g17316, Scf00422.g17395, Scf00443.g17764, Scf00448.g17857, Scf00448.g17858, Scf00453.g17939, Scf00453.g17940,
Scf00459.g18047, Scf00461.g18068, Scf00461.g18069, Scf00461.g18072, Scf00469.g18183, Scf00480.g18345, Scf00493.g18564, Scf00498.g18643, Scf00503.g18705, Scf00503.g18711, Scf00513.g18859, Scf00516.g18914, Scf00533.g19119, Scf00535.g19141, Scf00536.g19150, Scf00545.g19298, Scf00545.g19299, Scf00549.g19341, Scf00559.g19441, Scf00562.g19471, Scf00564.g19509, Scf00564.g19510, Scf00568.g19560, Scf00570.g19585, Scf00576.g19681,
Scf00582.g19740, Scf00603.g19988, Scf00603.g19990, Scf00606.g20019, Scf00629.g20250, Scf00634.g20291, Scf00649.g20459, Scf00649.g20460, Scf00655.g20509, Scf00655.g20520, Scf00669.g20665, Scf00688.g20814, Scf00690.g20839, Scf00699.g20928, Scf00702.g20971, Scf00703.g20974, Scf00708.g21016, Scf00716.g21092, Scf00719.g21110, Scf00722.g21144, Scf00731.g21238, Scf00754.g21444, Scf00772.g21620, Scf00775.g21641, Scf00783.g21723,
Scf00795.g21831, Scf00801.g21876, Scf00802.g21890, Scf00814.g21979, Scf00815.g21983, Scf00823.g22027, Scf00823.g22028, Scf00858.g22296, Scf00871.g22383, Scf00871.g22387, Scf00889.g22509, Scf00889.g22517, Scf00899.g22586, Scf00935.g22813, Scf00954.g22935, Scf00977.g23069, Scf00978.g23078, Scf00988.g23141, Scf01002.g23202, Scf01003.g23207, Scf01007.g23225, Scf01016.g23273, Scf01034.g23380, Scf01044.g23430, Scf01048.g23455,
Scf01102.g23725, Scf01127.g23839, Scf01144.g23923, Scf01157.g23986, Scf01157.g23987, Scf01166.g24017, Scf01166.g24018, Scf01276.g24383, Scf01304.g24454
